Pathway: Valine, leucine and isoleucine degradation - Danaus plexippus (monarch butterfly)
KEGG pathway dpl00280
Organism: Danaus plexippus (monarch butterfly) (Eukaryotes > Animals > Insects > Lepidoptera)
The steps and any description are KEGG's general ones. This genome's genes are matched to them by orthology.
Class: Metabolism > Amino acid metabolism

Leucine degradation, leucine => acetoacetate + acetyl-CoA (module M00036, complete in this genome):
Step 1: L-Leucine <=> 4-Methyl-2-oxopentanoate. L-Leucine + 2-Oxoglutarate <=> 4-Methyl-2-oxopentanoate + L-Glutamate (R01090, EC 2.6.1.42). Catalysed by branched-chain amino acid aminotransferase: KGM_211865.
Step 2: 4-Methyl-2-oxopentanoate + Enzyme N6-(lipoyl)lysine => [Dihydrolipoyllysine-residue (2-methylpropanoyl)transferase] S-(3-methylbutanoyl)dihydrolipoyllysine. 4-Methyl-2-oxopentanoate + Thiamin diphosphate <=> 3-Methyl-1-hydroxybutyl-ThPP + CO2 (R07601, EC 1.2.4.4). Catalysed by 2-oxoisovalerate dehydrogenase E1 component subunit alpha: KGM_209984; 2-oxoisovalerate dehydrogenase E1 component subunit beta: KGM_201038. Then: 3-Methyl-1-hydroxybutyl-ThPP + Enzyme N6-(lipoyl)lysine <=> [Dihydrolipoyllysine-residue (2-methylpropanoyl)transferase] S-(3-methylbutanoyl)dihydrolipoyllysine + Thiamin diphosphate (R07602, EC 1.2.4.4). Catalysed by 2-oxoisovalerate dehydrogenase E1 component subunit alpha: KGM_209984; 2-oxoisovalerate dehydrogenase E1 component subunit beta: KGM_201038.
Step 3: [Dihydrolipoyllysine-residue (2-methylpropanoyl)transferase] S-(3-methylbutanoyl)dihydrolipoyllysine => 3-Methylbutanoyl-CoA + Enzyme N6-(dihydrolipoyl)lysine. 3-Methylbutanoyl-CoA + Enzyme N6-(dihydrolipoyl)lysine <=> CoA + [Dihydrolipoyllysine-residue (2-methylpropanoyl)transferase] S-(3-methylbutanoyl)dihydrolipoyllysine (R04097, EC 2.3.1.168). Catalysed by 2-oxoisovalerate dehydrogenase E2 component (dihydrolipoyl transacylase): KGM_215598.
Step 4: Enzyme N6-(dihydrolipoyl)lysine => Enzyme N6-(lipoyl)lysine. Enzyme N6-(dihydrolipoyl)lysine + NAD+ <=> Enzyme N6-(lipoyl)lysine + NADH + H+ (R07618, EC 1.8.1.4). Catalysed by dihydrolipoyl dehydrogenase: KGM_215921.
Step 5: From the product of step 3: 3-Methylbutanoyl-CoA => 3-Methylcrotonyl-CoA. 3-Methylbutanoyl-CoA + FAD <=> 3-Methylcrotonyl-CoA + FADH2 (R04095, EC 1.3.8.4, 1.3.8.7). Catalysed by acyl-CoA dehydrogenase: KGM_206041; isovaleryl-CoA dehydrogenase: KGM_210129.
Step 6: 3-Methylcrotonyl-CoA => 3-Methylglutaconyl-CoA. ATP + 3-Methylcrotonyl-CoA + HCO3- <=> ADP + Orthophosphate + 3-Methylglutaconyl-CoA (R04138, EC 6.4.1.4). Catalysed by 3-methylcrotonyl-CoA carboxylase alpha subunit: KGM_204217; 3-methylcrotonyl-CoA carboxylase beta subunit: KGM_214338.
Step 7: 3-Methylglutaconyl-CoA <=> (S)-3-Hydroxy-3-methylglutaryl-CoA. (S)-3-Hydroxy-3-methylglutaryl-CoA <=> 3-Methylglutaconyl-CoA + H2O (R02085, EC 4.2.1.18). Catalysed by methylglutaconyl-CoA hydratase: KGM_209386.
Step 8: (S)-3-Hydroxy-3-methylglutaryl-CoA => Acetoacetate. (S)-3-Hydroxy-3-methylglutaryl-CoA <=> Acetyl-CoA + Acetoacetate (R01360, EC 4.1.3.4). Catalysed by hydroxymethylglutaryl-CoA lyase: KGM_201755.

Further reactions:
3-Methyl-2-oxobutanoic acid + Thiamin diphosphate => 2-Methyl-1-hydroxypropyl-ThPP. 3-Methyl-2-oxobutanoic acid + Thiamin diphosphate <=> 2-Methyl-1-hydroxypropyl-ThPP + CO2 (R07599, EC 1.2.4.4). Catalysed by 2-oxoisovalerate dehydrogenase E1 component subunit alpha: KGM_209984; 2-oxoisovalerate dehydrogenase E1 component subunit beta: KGM_201038.
2-Methyl-1-hydroxypropyl-ThPP + Enzyme N6-(lipoyl)lysine <=> [Dihydrolipoyllysine-residue (2-methylpropanoyl)transferase] S-(2-methylpropanoyl)dihydrolipoyllysine + Thiamin diphosphate (R07600, EC 1.2.4.4). Catalysed by 2-oxoisovalerate dehydrogenase E1 component subunit alpha: KGM_209984; 2-oxoisovalerate dehydrogenase E1 component subunit beta: KGM_201038.
(S)-3-Methyl-2-oxopentanoic acid + Thiamin diphosphate => 2-Methyl-1-hydroxybutyl-ThPP. (S)-3-Methyl-2-oxopentanoic acid + Thiamin diphosphate <=> 2-Methyl-1-hydroxybutyl-ThPP + CO2 (R07603, EC 1.2.4.4). Catalysed by 2-oxoisovalerate dehydrogenase E1 component subunit alpha: KGM_209984; 2-oxoisovalerate dehydrogenase E1 component subunit beta: KGM_201038.
Enzyme N6-(lipoyl)lysine + 2-Methyl-1-hydroxybutyl-ThPP => [Dihydrolipoyllysine-residue (2-methylpropanoyl)transferase] S-(2-methylbutanoyl)dihydrolipoyllysine + Thiamin diphosphate. 2-Methyl-1-hydroxybutyl-ThPP + Enzyme N6-(lipoyl)lysine <=> [Dihydrolipoyllysine-residue (2-methylpropanoyl)transferase] S-(2-methylbutanoyl)dihydrolipoyllysine + Thiamin diphosphate (R07604, EC 1.2.4.4). Catalysed by 2-oxoisovalerate dehydrogenase E1 component subunit alpha: KGM_209984; 2-oxoisovalerate dehydrogenase E1 component subunit beta: KGM_201038.
[Dihydrolipoyllysine-residue (2-methylpropanoyl)transferase] S-(2-methylbutanoyl)dihydrolipoyllysine => (S)-2-Methylbutanoyl-CoA + Enzyme N6-(dihydrolipoyl)lysine. (S)-2-Methylbutanoyl-CoA + Enzyme N6-(dihydrolipoyl)lysine <=> CoA + [Dihydrolipoyllysine-residue (2-methylpropanoyl)transferase] S-(2-methylbutanoyl)dihydrolipoyllysine (R03174, EC 2.3.1.168). Catalysed by 2-oxoisovalerate dehydrogenase E2 component (dihydrolipoyl transacylase): KGM_215598.
(S)-2-Methylbutanoyl-CoA => 2-Methylbut-2-enoyl-CoA. (S)-2-Methylbutanoyl-CoA + Acceptor <=> 2-Methylbut-2-enoyl-CoA + Reduced acceptor (R03172, EC 1.3.8.1, 1.3.8.5, 1.3.8.7). Catalysed by butyryl-CoA dehydrogenase: KGM_212770; acyl-CoA dehydrogenase: KGM_206041; short-chain 2-methylacyl-CoA dehydrogenase: KGM_211032B.
2-Methylbut-2-enoyl-CoA => (2S,3S)-3-Hydroxy-2-methylbutanoyl-CoA. (2S,3S)-3-Hydroxy-2-methylbutanoyl-CoA <=> 2-Methylbut-2-enoyl-CoA + H2O (R04204, EC 4.2.1.17). Catalysed by enoyl-CoA hydratase: KGM_200362; enoyl-CoA hydratase / long-chain 3-hydroxyacyl-CoA dehydrogenase: KGM_211087.
(2S,3S)-3-Hydroxy-2-methylbutanoyl-CoA <=> 2-Methylacetoacetyl-CoA. (2S,3S)-3-Hydroxy-2-methylbutanoyl-CoA + NAD+ <=> 2-Methylacetoacetyl-CoA + NADH + H+ (R04203, EC 1.1.1.178, 1.1.1.35). Catalysed by 3-hydroxyacyl-CoA dehydrogenase: KGM_213171, KGM_213213; 3-hydroxyacyl-CoA dehydrogenase / 3-hydroxy-2-methylbutyryl-CoA dehydrogenase: KGM_206141, KGM_207362.
2-Methylacetoacetyl-CoA => Propanoyl-CoA + Acetyl-CoA. Propanoyl-CoA + Acetyl-CoA <=> CoA + 2-Methylacetoacetyl-CoA (R00927, EC 2.3.1.16). Catalysed by acetyl-CoA acyltransferase 2: KGM_206001, KGM_206002; acetyl-CoA acyltransferase: KGM_216161.
Acetyl-CoA <=> Acetoacetyl-CoA. 2 Acetyl-CoA <=> CoA + Acetoacetyl-CoA (R00238, EC 2.3.1.16, 2.3.1.9). Catalysed by acetyl-CoA C-acetyltransferase: KGM_205286; acetyl-CoA acyltransferase 2: KGM_206001, KGM_206002; acetyl-CoA acyltransferase: KGM_216161.
Acetyl-CoA + Acetoacetyl-CoA => (S)-3-Hydroxy-3-methylglutaryl-CoA. (S)-3-Hydroxy-3-methylglutaryl-CoA + CoA <=> Acetyl-CoA + H2O + Acetoacetyl-CoA (R01978, EC 2.3.3.10). Catalysed by hydroxymethylglutaryl-CoA synthase: KGM_214377.
[Dihydrolipoyllysine-residue (2-methylpropanoyl)transferase] S-(2-methylpropanoyl)dihydrolipoyllysine => 2-Methylpropanoyl-CoA + Enzyme N6-(dihydrolipoyl)lysine. 2-Methylpropanoyl-CoA + Enzyme N6-(dihydrolipoyl)lysine <=> CoA + [Dihydrolipoyllysine-residue (2-methylpropanoyl)transferase] S-(2-methylpropanoyl)dihydrolipoyllysine (R02662, EC 2.3.1.168). Catalysed by 2-oxoisovalerate dehydrogenase E2 component (dihydrolipoyl transacylase): KGM_215598.
2-Methylpropanoyl-CoA => 2-Methylprop-2-enoyl-CoA. 2-Methylpropanoyl-CoA + Acceptor <=> 2-Methylprop-2-enoyl-CoA + Reduced acceptor (R02661, EC 1.3.8.1, 1.3.8.5, 1.3.8.7). Catalysed by butyryl-CoA dehydrogenase: KGM_212770; acyl-CoA dehydrogenase: KGM_206041; short-chain 2-methylacyl-CoA dehydrogenase: KGM_211032B.
2-Methylprop-2-enoyl-CoA => (S)-3-Hydroxyisobutyryl-CoA. 2-Methylprop-2-enoyl-CoA + H2O <=> (S)-3-Hydroxyisobutyryl-CoA (R04224, EC 4.2.1.17). Catalysed by enoyl-CoA hydratase: KGM_200362; enoyl-CoA hydratase / long-chain 3-hydroxyacyl-CoA dehydrogenase: KGM_211087.
(S)-3-Hydroxyisobutyryl-CoA => (S)-3-Hydroxyisobutyrate. (S)-3-Hydroxyisobutyryl-CoA + H2O <=> CoA + (S)-3-Hydroxyisobutyrate (R05064, EC 3.1.2.4). Catalysed by 3-hydroxyisobutyryl-CoA hydrolase: KGM_210242.
(S)-3-Hydroxyisobutyrate <=> (S)-Methylmalonate semialdehyde. (S)-3-Hydroxyisobutyrate + NAD+ <=> (S)-Methylmalonate semialdehyde + NADH + H+ (R05066, EC 1.1.1.31). Catalysed by 3-hydroxyisobutyrate/3-hydroxypropionate dehydrogenase: KGM_210828.
(S)-Methylmalonate semialdehyde => Methylmalonate. (S)-Methylmalonate semialdehyde + NAD+ + H2O <=> Methylmalonate + NADH + H+ (R03869, EC 1.2.1.3). Catalysed by aldehyde dehydrogenase (NAD+): KGM_201994A, KGM_201994B, KGM_208887, KGM_215931B; aldehyde dehydrogenase family 7 member A1: KGM_212105.
Methylmalonate => (R)-Methylmalonyl-CoA. Methylmalonate + CoA + ATP <=> (R)-Methylmalonyl-CoA + AMP + Diphosphate (R03383, EC 6.2.1.-). Catalysed by malonyl-CoA/methylmalonyl-CoA synthetase: KGM_203551, KGM_203552, KGM_203553.
3-Methylcrotonyl-CoA <=> 3-Hydroxyisovaleryl-CoA. 3-Hydroxyisovaleryl-CoA <=> 3-Methylcrotonyl-CoA + H2O (R04137, EC 4.2.1.17). Catalysed by enoyl-CoA hydratase: KGM_200362; enoyl-CoA hydratase / long-chain 3-hydroxyacyl-CoA dehydrogenase: KGM_211087.
Acetoacetate <=> Acetoacetyl-CoA. Succinyl-CoA + Acetoacetate <=> Succinate + Acetoacetyl-CoA (R00410, EC 2.8.3.5). Catalysed by 3-oxoacid CoA-transferase: KGM_200923B.
L-Valine <=> 3-Methyl-2-oxobutanoic acid. L-Valine + 2-Oxoglutarate <=> 3-Methyl-2-oxobutanoic acid + L-Glutamate (R01214, EC 2.6.1.42). Catalysed by branched-chain amino acid aminotransferase: KGM_211865.
(R)-3-Amino-2-methylpropanoate <=> 2-Methyl-3-oxopropanoate. (R)-3-Amino-2-methylpropanoate + Pyruvate <=> 2-Methyl-3-oxopropanoate + L-Alanine (R02050, EC 2.6.1.40). Catalysed by alanine-glyoxylate transaminase / (R)-3-amino-2-methylpropionate-pyruvate transaminase: KGM_210383.
2-Methyl-3-oxopropanoate => Propanoyl-CoA. 2-Methyl-3-oxopropanoate + CoA + NAD+ <=> Propanoyl-CoA + CO2 + NADH + H+ (R00922, EC 1.2.1.27). Catalysed by malonate-semialdehyde dehydrogenase (acetylating) / methylmalonate-semialdehyde dehydrogenase: KGM_206635.
L-Isoleucine <=> (S)-3-Methyl-2-oxopentanoic acid. L-Isoleucine + 2-Oxoglutarate <=> (S)-3-Methyl-2-oxopentanoic acid + L-Glutamate (R02199, EC 2.6.1.42). Catalysed by branched-chain amino acid aminotransferase: KGM_211865.
L-3-Aminoisobutanoate <=> (S)-Methylmalonate semialdehyde. L-3-Aminoisobutanoate + 2-Oxoglutarate <=> (S)-Methylmalonate semialdehyde + L-Glutamate (R04188, EC 2.6.1.22). Catalysed by 4-aminobutyrate aminotransferase / (S)-3-amino-2-methylpropionate transaminase: KGM_206096.

Modules complete in this genome:
Leucine degradation, leucine => acetoacetate + acetyl-CoA (M00036)
